L-methionine biosynthesis via salvage pathway in Saccharothrix ecbatanensis

Class: Amino-acid biosynthesis. Proteins placed by automatic annotation (unreviewed entries).

Sub-pathway: L-methionine from S-methyl-5-thio-alpha-D-ribose 1-phosphate
Step 2 of 6: methylthioribulose 1-phosphate dehydratase (EC 4.2.1.109). Genes: mtnB (F4560_007788, A0A7W9HT70)
  5-(methylsulfanyl)-D-ribulose 1-phosphate = 5-methylsulfanyl-2,3-dioxopentyl phosphate + H2O [RHEA:15549]
Step 3 of 6: acireductone synthase (EC 3.1.3.77). Genes: mtnC (F4560_007787, A0A7W9M5J8)
  5-methylsulfanyl-2,3-dioxopentyl phosphate + H2O = 1,2-dihydroxy-5-(methylsulfanyl)pent-1-en-3-one + phosphate [RHEA:21700]
Step 5 of 6: acireductone dioxygenase (Ni(2+)-requiring) (EC 1.13.11.53); acireductone dioxygenase (Fe(2+)-requiring) (EC 1.13.11.54). Genes: mtnD (F4560_007789, A0A7W9HTQ4)
  1,2-dihydroxy-5-(methylsulfanyl)pent-1-en-3-one + O2 = 3-(methylsulfanyl)propanoate + CO + formate + 2 H(+) [RHEA:14161]
  1,2-dihydroxy-5-(methylsulfanyl)pent-1-en-3-one + O2 = 4-methylsulfanyl-2-oxobutanoate + formate + 2 H(+) [RHEA:24504]
